A KEGG organism pathway
Organism: Thermococcus siculi (Prokaryotes > Archaea > Methanobacteriota > Thermococcus)
Genes are placed on KEGG's reference pathway by orthology. The organism may not use every step.

[Reaction sequence 1 (genes listed for only part of it)]
1. Propanoyl-CoA => (S)-Methylmalonyl-CoA. Reaction R01859. No gene is listed for this step.
2. (S)-Methylmalonyl-CoA <=> (R)-Methylmalonyl-CoA. (R)-Methylmalonyl-CoA <=> (S)-Methylmalonyl-CoA (R02765, EC 5.1.99.1). Catalysed by methylmalonyl-CoA/ethylmalonyl-CoA epimerase: A3L11_10010.
3. (R)-Methylmalonyl-CoA <=> Succinyl-CoA (R00833, EC 5.4.99.2). Catalysed by methylmalonyl-CoA mutase, N-terminal domain: A3L11_10550; methylmalonyl-CoA mutase, C-terminal domain: A3L11_10000.

[Further reactions]
Propanoate <=> Propanoyl-CoA. ATP + Propanoate + CoA <=> ADP + Orthophosphate + Propanoyl-CoA (R00920, EC 6.2.1.13). Catalysed by acetate---CoA ligase (ADP-forming) subunit alpha: A3L11_00820, A3L11_02655, A3L11_10305; acetate---CoA ligase (ADP-forming) subunit beta: A3L11_06195, A3L11_10300.
Propanoyl-CoA => 2-Oxobutanoate. 2 Oxidized ferredoxin + 2-Oxobutanoate + CoA <=> 2 Reduced ferredoxin + Propanoyl-CoA + CO2 + 2 H+ (R01199, EC 1.2.7.1). Catalysed by pyruvate ferredoxin oxidoreductase alpha subunit: porA (A3L11_01555); pyruvate ferredoxin oxidoreductase beta subunit: A3L11_01560; pyruvate ferredoxin oxidoreductase delta subunit: porD (A3L11_01550); 2-oxoisovalerate/pyruvate ferredoxin oxidoreductase gamma subunit: A3L11_01530.
beta-Alanine <=> 3-Oxopropanoate. beta-Alanine + 2-Oxoglutarate <=> 3-Oxopropanoate + L-Glutamate (R00908, EC 2.6.1.19). Catalysed by 4-aminobutyrate aminotransferase: A3L11_02335, A3L11_07080.

This pathway is Propanoate metabolism - Thermococcus siculi.
KEGG pathway tsl00640
Class: Metabolism > Carbohydrate metabolism
